Monoterpene biosynthesis

Organism: Actinidia chinensis
Source: Plant Reactome R-ACH-1119274; GO: monoterpene biosynthetic process (GO:0043693)

Inferred computationally, by protein orthology, from the curated rice pathway; names of forms and residue numbers follow that pathway's proteins.

Parent pathway: Secondary metabolism

Steps:

Step 1. (-)-(4S)-limonene synthase (plastid)
GPP → (-)-limonene + PPi
Location: plastid stroma
Catalysed by: CEY00_Acc15822, (4S)-limonene synthase activity (EC 4.2.3.16)
Where:
  GPP = geranyl diphosphate
  (-)-limonene = (4S)-limonene

Participating genes (1): CEY00_Acc15822